Other types of O-glycan biosynthesis - Cellvibrio sp. PSBB006
KEGG pathway cell00514
Organism: Cellvibrio sp. PSBB006 (Prokaryotes > Bacteria > other Gammaproteobacteria > Cellvibrio)
The steps and any description are KEGG's general ones. This genome's genes are matched to them by orthology.
Class: Metabolism > Glycan biosynthesis and metabolism

O-linked glycosylation is the attachment of monosaccharides to the hydroxyl groups of amino acids, mostly serine and threonine, and is found in eukaryotes, archaea and bacteria. O-glycans exhibit diverse types of modifications where the innermost monosaccharide is N-acetylgalactosamine (map00512), mannose in mammals (map00515), and others (this map) including N-acetylglucosamine, fucose, glucose, galactose, mannose in yeast and arabinose in plants.

Reactions:
- Dolichyl phosphate D-mannose + [Protein]-L-serine <=> Dolichyl phosphate + G13027 (R07620, EC 2.4.1.109). Catalysed by dolichyl-phosphate-mannose-protein mannosyltransferase: CBR65_15605.
